Ether lipid metabolism - Prescottella defluvii
KEGG pathway pdef00565
Organism: Prescottella defluvii (Prokaryotes > Bacteria > Actinomycetota > Prescottella)
Genes are placed on KEGG's reference pathway by orthology. The organism may not use every step.
Only part of this genome's gene assignments is listed here.
Class: Metabolism > Lipid metabolism

Reactions
O-1-Alk-1-enyl-2-acyl-sn-glycero-3-phosphoethanolamine => 1-Alkenyl-2-acylglycerol. O-1-Alk-1-enyl-2-acyl-sn-glycero-3-phosphoethanolamine + H2O <=> 1-Alkenyl-2-acylglycerol + Ethanolamine phosphate (R07381, EC 3.1.4.3). Catalysed by phospholipase C: P9209_07220, P9209_25075, P9209_29135.
